L-histidine biosynthesis in Brucella pseudogrignonensis

Class: Amino-acid biosynthesis. Proteins placed by automatic annotation (unreviewed entries).

Sub-pathway: L-histidine from 5-phospho-alpha-D-ribose 1-diphosphate
Step 1 of 9: ATP phosphoribosyltransferase (EC 2.4.2.17). Genes: hisG (CEV34_3820, A0A256G7Z7)
  1-(5-phospho-beta-D-ribosyl)-ATP + diphosphate = 5-phospho-alpha-D-ribose 1-diphosphate + ATP [RHEA:18473]
Step 2 of 9: phosphoribosyl-ATP diphosphatase (EC 3.6.1.31). Genes: hisE (CEV34_1445, A0A1A9FSG2)
  1-(5-phospho-beta-D-ribosyl)-ATP + H2O = 1-(5-phospho-beta-D-ribosyl)-5'-AMP + diphosphate + H(+) [RHEA:22828]
Step 3 of 9: phosphoribosyl-AMP cyclohydrolase (EC 3.5.4.19); phosphoribosyl-ATP diphosphatase (EC 3.6.1.31). Genes: hisI (CEV34_0090, A0A1A9FKT6)
  1-(5-phospho-beta-D-ribosyl)-5'-AMP + H2O = 1-(5-phospho-beta-D-ribosyl)-5-[(5-phospho-beta-D-ribosylamino)methylideneamino]imidazole-4-carboxamide [RHEA:20049]
  1-(5-phospho-beta-D-ribosyl)-ATP + H2O = 1-(5-phospho-beta-D-ribosyl)-5'-AMP + diphosphate + H(+) [RHEA:22828]
Step 4 of 9: 1-(5-phosphoribosyl)-5-[(5-phosphoribosylamino)methylideneamino]imidazole-4-carboxamide isomerase (EC 5.3.1.16). Genes: hisA (CEV34_1443, A0A256GLC8)
  1-(5-phospho-beta-D-ribosyl)-5-[(5-phospho-beta-D-ribosylamino)methylideneamino]imidazole-4-carboxamide = 5-[(5-phospho-1-deoxy-D-ribulos-1-ylimino)methylamino]-1-(5-phospho-beta-D-ribosyl)imidazole-4-carboxamide [RHEA:15469]
Step 5 of 9: imidazole glycerol-phosphate synthase (EC 4.3.2.10). Genes: hisF (CEV34_1444, A0A1A9FS96)
  5-[(5-phospho-1-deoxy-D-ribulos-1-ylimino)methylamino]-1-(5-phospho-beta-D-ribosyl)imidazole-4-carboxamide + L-glutamine = D-erythro-1-(imidazol-4-yl)glycerol 3-phosphate + 5-amino-1-(5-phospho-beta-D-ribosyl)imidazole-4-carboxamide + L-glutamate + H(+) [RHEA:24793]
Step 5 of 9: imidazole glycerol-phosphate synthase (EC 4.3.2.10); glutaminase (EC 3.5.1.2). Genes: hisH (CEV34_1442, A0A256GL46)
  5-[(5-phospho-1-deoxy-D-ribulos-1-ylimino)methylamino]-1-(5-phospho-beta-D-ribosyl)imidazole-4-carboxamide + L-glutamine = D-erythro-1-(imidazol-4-yl)glycerol 3-phosphate + 5-amino-1-(5-phospho-beta-D-ribosyl)imidazole-4-carboxamide + L-glutamate + H(+) [RHEA:24793]
  L-glutamine + H2O = L-glutamate + NH4(+) [RHEA:15889]
Step 6 of 9: imidazoleglycerol-phosphate dehydratase (EC 4.2.1.19). Genes: hisB (CEV34_1440, A0A256GL23)
  D-erythro-1-(imidazol-4-yl)glycerol 3-phosphate = 3-(imidazol-4-yl)-2-oxopropyl phosphate + H2O [RHEA:11040]
Step 7 of 9: histidinol-phosphate transaminase (EC 2.6.1.9). Genes: hisC (CEV34_1285, A0A256GNN9)
  L-histidinol phosphate + 2-oxoglutarate = 3-(imidazol-4-yl)-2-oxopropyl phosphate + L-glutamate [RHEA:23744]
Step 8 of 9: histidinol-phosphatase (EC 3.1.3.15). Genes: hisN (CEV34_2488, A0A256GGE5)
  L-histidinol phosphate + H2O = L-histidinol + phosphate [RHEA:14465]
Step 9 of 9: histidinol dehydrogenase (EC 1.1.1.23). Genes: hisD (CEV34_1843, A0A256GKA6)
  L-histidinol + 2 NAD(+) + H2O = L-histidine + 2 NADH + 3 H(+) [RHEA:20641]

Not placed at a step:
Other members. Genes: hisZ (CEV34_3821, A0A256G7J1)
